Organism: Bipolaris oryzae ATCC 44560. Proteins placed by automatic annotation (unreviewed entries).

Sub-pathway: UMP from uridine
Step 1 of 1: uridine/cytidine kinase (EC 2.7.1.48). Genes: COCMIDRAFT_32135 (W6ZKT1)
  cytidine + ATP = CMP + ADP + H(+) [RHEA:24674]
  uridine + ATP = UMP + ADP + H(+) [RHEA:16825]

Pathway: UMP biosynthesis via salvage pathway (pyrimidine metabolism) in Bipolaris oryzae ATCC 44560.
